RNA biosynthesis > RNA polymerase II-dependent transcription > transcription initiation > TFIIh basal transcription factor complex > core module > component TFB1
Oropetium thomaeum, MapMan bin assignment (PLAZA 5.0)

Identifier: 15.3.3.5.1.4
Parent bin: RNA biosynthesis > RNA polymerase II-dependent transcription > transcription initiation > TFIIh basal transcription factor complex > core module

Genes assigned to this bin (2):
- Ot_Chr1_g26597
- Ot_Chr9_g23382
